A KEGG organism pathway
Organism: Chitinibacter mangrovi (Prokaryotes > Bacteria > Betaproteobacteria > Chitinibacter)
Derived from the reference map by orthology, which does not show that the pathway is active here.
Only part of this genome's gene assignments is listed here.

## Reaction sequence 1 (genes listed for only part of it)
1. Cob(II)yrinate a,c diamide => Adenosyl cobyrinate a,c diamide. 2 ATP + 2 Cob(II)yrinate a,c diamide + [Reduced NADPH---hemoprotein reductase] <=> 2 Triphosphate + 2 Adenosyl cobyrinate a,c diamide + [Oxidized NADPH---hemoprotein reductase] (R12184, EC 2.5.1.17). Catalysed by cob(I)alamin adenosyltransferase: cobO (ABHF33_00550).
2. Adenosyl cobyrinate a,c diamide => Adenosyl cobyrinate hexaamide. Adenosyl cobyrinate a,c diamide + 4 L-Glutamine + 4 ATP + 4 H2O <=> Adenosyl cobyrinate hexaamide + 4 L-Glutamate + 4 Orthophosphate + 4 ADP (R05225, EC 6.3.5.10). Catalysed by adenosylcobyric acid synthase: ABHF33_02545.
3. Adenosyl cobyrinate hexaamide => Adenosyl cobinamide. ATP + Adenosyl cobyrinate hexaamide + (R)-1-Aminopropan-2-ol <=> ADP + Orthophosphate + Adenosyl cobinamide (R07302, EC 6.3.1.10). Catalysed by cobalamin biosynthesis protein CobC: cobD (ABHF33_00560).
4. Adenosyl cobinamide => Adenosyl cobinamide phosphate. Adenosyl cobinamide + ATP <=> Adenosyl cobinamide phosphate + ADP (R05221, EC 2.7.1.156). Catalysed by adenosylcobinamide kinase / adenosylcobinamide-phosphate guanylyltransferase: ABHF33_12900. Alternatively: Adenosyl cobinamide + GTP <=> Adenosyl cobinamide phosphate + GDP (R06558, EC 2.7.1.156). Catalysed by adenosylcobinamide kinase / adenosylcobinamide-phosphate guanylyltransferase: ABHF33_12900.
- Alternative to steps 3-4: Adenosyl cobyrinate hexaamide => Adenosyl cobinamide phosphate. Adenosyl cobyrinate hexaamide + D-1-Aminopropan-2-ol O-phosphate + ATP <=> Adenosyl cobinamide phosphate + ADP + Orthophosphate (R06529, EC 6.3.1.10). Catalysed by cobalamin biosynthesis protein CobC: cobD.
5. Adenosyl cobinamide phosphate => Adenosine-GDP-cobinamide. Adenosyl cobinamide phosphate + GTP <=> Adenosine-GDP-cobinamide + Diphosphate (R05222, EC 2.7.7.62). Catalysed by adenosylcobinamide kinase / adenosylcobinamide-phosphate guanylyltransferase: ABHF33_12900.
6. New starting compound: Dimethylbenzimidazole => N1-(5-Phospho-alpha-D-ribosyl)-5,6-dimethylbenzimidazole. Nicotinate D-ribonucleotide + Dimethylbenzimidazole <=> Nicotinate + N1-(5-Phospho-alpha-D-ribosyl)-5,6-dimethylbenzimidazole + H+ (R04148, EC 2.4.2.21). Catalysed by nicotinate-nucleotide--dimethylbenzimidazole phosphoribosyltransferase: cobT (ABHF33_06790).
7. N1-(5-Phospho-alpha-D-ribosyl)-5,6-dimethylbenzimidazole => alpha-Ribazole. Reaction R04594.
8. Adenosine-GDP-cobinamide + alpha-Ribazole => Cobamide coenzyme. Cobamide coenzyme + GMP <=> Adenosine-GDP-cobinamide + alpha-Ribazole (R05223, EC 2.7.8.26). Catalysed by adenosylcobinamide-GDP ribazoletransferase: cobS (ABHF33_06800).

## Reaction sequence 2 (genes listed for only part of it)
1. L-Glutamate => L-Glutamyl-tRNA(Glu). tRNA(Glu) + L-Glutamate + ATP <=> L-Glutamyl-tRNA(Glu) + Diphosphate + AMP (R05578, EC 6.1.1.17). Catalysed by glutamyl-tRNA synthetase: gltX (ABHF33_12800).
2. L-Glutamyl-tRNA(Glu) => (S)-4-Amino-5-oxopentanoate. L-Glutamyl-tRNA(Glu) + NADPH + H+ <=> (S)-4-Amino-5-oxopentanoate + tRNA(Glu) + NADP+ (R04109, EC 1.2.1.70). Catalysed by glutamyl-tRNA reductase: hemA (ABHF33_06000).
3. (S)-4-Amino-5-oxopentanoate => 5-Aminolevulinate. Reaction R02272.
4. 5-Aminolevulinate => Porphobilinogen. 2 5-Aminolevulinate <=> Porphobilinogen + 2 H2O (R00036, EC 4.2.1.24). Catalysed by porphobilinogen synthase: hemB (ABHF33_06495).
5. Porphobilinogen => Hydroxymethylbilane. 4 Porphobilinogen + H2O <=> Hydroxymethylbilane + 4 Ammonia (R00084, EC 2.5.1.61). Catalysed by hydroxymethylbilane synthase: hemC (ABHF33_07760).
6. Hydroxymethylbilane => Uroporphyrinogen III. Reaction R03165.
7. Uroporphyrinogen III => Coproporphyrinogen III. Uroporphyrinogen III <=> Coproporphyrinogen III + 4 CO2 (R03197, EC 4.1.1.37). Catalysed by uroporphyrinogen decarboxylase: hemE (ABHF33_01590).
8. Coproporphyrinogen III => Protoporphyrinogen IX. Coproporphyrinogen III + Oxygen <=> Protoporphyrinogen IX + 2 CO2 + 2 H2O (R03220, EC 1.3.3.3). Catalysed by coproporphyrinogen III oxidase: hemF (ABHF33_05960). Alternatively: Coproporphyrinogen III + 2 S-Adenosyl-L-methionine <=> Protoporphyrinogen IX + 2 CO2 + 2 L-Methionine + 2 5'-Deoxyadenosine (R06895, EC 1.3.98.3). Catalysed by oxygen-independent coproporphyrinogen III oxidase: hemN (ABHF33_15065).
9. Protoporphyrinogen IX => Protoporphyrin. Reaction R03222 or R09489 or R12605.
10. Protoporphyrin => Heme. Protoporphyrin + Fe2+ <=> Heme + 2 H+ (R00310, EC 4.98.1.1). Catalysed by protoporphyrin/coproporphyrin ferrochelatase: hemH (ABHF33_16840).

## Reaction sequence 3 (genes listed for only part of it)
1. L-Glutamyl-tRNA(Glu) => (S)-4-Amino-5-oxopentanoate. Reaction R04109 (hemA), as in step 2 of reaction sequence 2.
2. (S)-4-Amino-5-oxopentanoate => 5-Aminolevulinate. Reaction R02272.
3. 5-Aminolevulinate => Porphobilinogen. Reaction R00036 (hemB), as in step 4 of reaction sequence 2.
4. Porphobilinogen => Hydroxymethylbilane. Reaction R00084 (hemC), as in step 5 of reaction sequence 2.
5. Hydroxymethylbilane => Uroporphyrinogen III. Reaction R03165.
6. Uroporphyrinogen III => Precorrin 2. 2 S-Adenosyl-L-methionine + Uroporphyrinogen III <=> 2 S-Adenosyl-L-homocysteine + Precorrin 2 (R03194, EC 2.1.1.107). Catalysed by uroporphyrin-III C-methyltransferase / precorrin-2 dehydrogenase / sirohydrochlorin ferrochelatase: cysG (ABHF33_13590).
7. Precorrin 2 => Sirohydrochlorin. Precorrin 2 + NAD+ <=> Sirohydrochlorin + NADH + H+ (R03947, EC 1.3.1.76). Catalysed by uroporphyrin-III C-methyltransferase / precorrin-2 dehydrogenase / sirohydrochlorin ferrochelatase: cysG.
8. Sirohydrochlorin => Siroheme. Siroheme + 2 H+ <=> Fe2+ + Sirohydrochlorin (R02864, EC 4.99.1.4). Catalysed by uroporphyrin-III C-methyltransferase / precorrin-2 dehydrogenase / sirohydrochlorin ferrochelatase: cysG.

## Further reactions
- Cobyrinate => Cob(II)yrinate a,c diamide. Cobyrinate + 2 L-Glutamine + 2 ATP + 2 H2O <=> Cob(II)yrinate a,c diamide + 2 L-Glutamate + 2 ADP + 2 Orthophosphate (R05815, EC 6.3.5.11). Catalysed by cobyrinic acid a,c-diamide synthase: ABHF33_00540.
- Hydrogenobyrinate => Hydrogenobyrinate a,c diamide. Hydrogenobyrinate + 2 L-Glutamine + 2 ATP + 2 H2O <=> Hydrogenobyrinate a,c diamide + 2 Orthophosphate + 2 L-Glutamate + 2 ADP (R05224, EC 6.3.5.9). Catalysed by cobyrinic acid a,c-diamide synthase: ABHF33_00540.
- Coproporphyrin III => Fe-coproporphyrin III. Fe-coproporphyrin III + 2 H+ <=> Coproporphyrin III + Fe2+ (R11329, EC 4.99.1.9). Catalysed by protoporphyrin/coproporphyrin ferrochelatase: hemH.
- Cob(I)yrinate a,c diamide => Adenosyl cobyrinate a,c diamide. Cob(I)yrinate a,c diamide + ATP <=> Adenosyl cobyrinate a,c diamide + Triphosphate (R05220, EC 2.5.1.17). Catalysed by cob(I)alamin adenosyltransferase: cobO.
- Uroporphyrinogen I => Coproporphyrinogen I. Uroporphyrinogen I <=> Coproporphyrinogen I + 4 CO2 (R04972, EC 4.1.1.37). Catalysed by uroporphyrinogen decarboxylase: hemE.
- Fe2+ => Fe3+. Oxygen + 4 Fe2+ + 4 H+ <=> 4 Fe3+ + 2 H2O (R00078, EC 1.16.3.1). Catalysed by bacterioferritin: bfr (ABHF33_12610), bfr (ABHF33_12615).
- Heme => Heme O. Heme + H2O + trans,trans-Farnesyl diphosphate <=> Heme O + Diphosphate (R07411, EC 2.5.1.141). Catalysed by heme o synthase: cyoE (ABHF33_09030).
- Cob(I)alamin => Cobamide coenzyme. ATP + Cob(I)alamin <=> Triphosphate + Cobamide coenzyme (R01492, EC 2.5.1.17). Catalysed by cob(I)alamin adenosyltransferase: cobO.
- Cobinamide => Adenosyl cobinamide. ATP + Cobinamide <=> Triphosphate + Adenosyl cobinamide (R07268, EC 2.5.1.17). Catalysed by cob(I)alamin adenosyltransferase: cobO.

This pathway is Porphyrin metabolism - Chitinibacter mangrovi.
KEGG pathway cmav00860
Class: Metabolism > Metabolism of cofactors and vitamins

## Modules complete in this genome
- Heme biosynthesis, plants and bacteria, glutamate => heme (M00121)
- Cobalamin biosynthesis, cobyrinate a,c-diamide => cobalamin (M00122)
